Organism: Pelagerythrobacter aerophilus. Proteins placed by automatic annotation (unreviewed entries).

Sub-pathway: iminoaspartate from L-aspartate (oxidase route)
Step 1 of 1: L-aspartate oxidase (EC 1.4.3.16). Genes: D2V04_16265 (A0A418NFI7)
  L-aspartate + O2 = iminosuccinate + H2O2 [RHEA:25876]

Sub-pathway: quinolinate from L-kynurenine
Step 2 of 3: kynureninase (EC 3.7.1.3). Genes: kynU (D2V04_10750, A0A418NGZ4)
  L-kynurenine + H2O = anthranilate + L-alanine + H(+) [RHEA:16813]
  3-hydroxy-L-kynurenine + H2O = 3-hydroxyanthranilate + L-alanine + H(+) [RHEA:25143]

Sub-pathway: quinolinate from iminoaspartate
Step 1 of 1: quinolinate synthase (EC 2.5.1.72). Genes: nadA (D2V04_12110, A0A418NFZ9)
  iminosuccinate + dihydroxyacetone phosphate = quinolinate + phosphate + 2 H2O + H(+) [RHEA:25888]

Sub-pathway: nicotinate D-ribonucleotide from quinolinate
Step 1 of 1: nicotinate-nucleotide diphosphorylase (carboxylating) (EC 2.4.2.19). Genes: nadC (D2V04_13665, A0A418NGN6)
  nicotinate beta-D-ribonucleotide + CO2 + diphosphate = quinolinate + 5-phospho-alpha-D-ribose 1-diphosphate + 2 H(+) [RHEA:12733]

Sub-pathway: deamido-NAD(+) from nicotinate D-ribonucleotide
Step 1 of 1: nicotinate-nucleotide adenylyltransferase (EC 2.7.7.18). Genes: nadD (D2V04_01690, A0A418NER1)
  nicotinate beta-D-ribonucleotide + ATP + H(+) = deamido-NAD(+) + diphosphate [RHEA:22860]

Sub-pathway: NAD(+) from deamido-NAD(+) (L-Gln route)
Step 1 of 1: NAD(+) synthase (glutamine-hydrolyzing) (EC 6.3.5.1). Genes: nadE (D2V04_10110, A0A418NHW7)
  deamido-NAD(+) + L-glutamine + ATP + H2O = L-glutamate + AMP + diphosphate + NAD(+) + H(+) [RHEA:24384]

Pathway: NAD(+) biosynthesis (cofactor biosynthesis) in Pelagerythrobacter aerophilus.
